A KEGG organism pathway
Organism: Castor canadensis (American beaver) (Eukaryotes > Animals > Mammals > Rodents)
Projected from a reference pathway through KEGG orthologs, so not all of it need apply to this organism.

Interactions and regulation (reference wiring, genes placed by orthology):
* F7 activates Coagulation factor VIIa.
* C3 activates Complement C3(H2O).
* The complex of Complement C3(H2O) + Cfd activates Complement C3(H2O)/Complement factor Bb.
* Complement C3(H2O)/Complement factor Bb activates C3.
* C3 activates Complement component 3b.
* Serpinc1/Serpina5 inhibits Coagulation factor IXa.
* The complex of Coagulation factor IXa + Coagulation factor VIIIa activates F10/109686926 [F10].
* F10/109686926 [F10] activates Coagulation factor Xa.
* The complex of Vwf + F8 activates Coagulation factor VIIIa.
* Serpinc1/Serping1 inhibits Coagulation factor XIa, Coagulation factor XIIa and Plasma kallikrein.
* Coagulation factor XIIa activates F11 and Klkb1.
* F11 activates Coagulation factor XIa.
* Coagulation factor XIa activates F9.
* F9 activates Coagulation factor IXa.
* Klkb1 activates Plasma kallikrein.
* Plasma kallikrein activates F12 and 109678128 [KNG].
* F12 activates Coagulation factor XIIa.
* 109678128 [KNG] activates Bradykinin.
* Bradykinin activates Bdkrb1/Bdkrb2.
* Serping1 inhibits C1r/C1s and the complex of Mbl2/109699851 [MBL] + Masp1/Masp2.
* C1r/C1s activates 109689567 [C4] and C2.
* 109689567 [C4] activates Complement component 4b/Complement component 2a.
* Complement component 4b/Complement component 2a activates C3.
* C3 activates C3a anaphylatoxin.
* C3a anaphylatoxin activates C3ar1.
* C2 activates Complement component 4b/Complement component 2a.
* The complex of Mbl2/109699851 [MBL] + Masp1/Masp2 activates 109689567 [C4] and C2.
* Cfd activates the complex of Complement C3(H2O) + Cfb.
* Tfpi inhibits Coagulation factor VIIa and Coagulation factor Xa.
* The complex of F3 + Coagulation factor VIIa activates F10/109686926 [F10].
* The complex of Coagulation factor Xa + Coagulation factor Va activates F2.
* F2 activates Thrombin.
* Thrombin activates Fga/Fgb/Fgg, F13a1/F13b, F2r, F2rl2/F2rl3, Cpb2, C3 and C5.
* C5 activates Complement component 5b and C5a anaphylatoxin.
* C5a anaphylatoxin activates 109694074 [C5AR1]/109697536 [C5AR1].
* F13a1/F13b activates Coagulation factor XIIIa.
* Cpb2 inhibits Plasmin.
* Plasmin activates C3 and C5.
* Fga/Fgb/Fgg activates Fibrin.
* F5 activates Coagulation factor Va.
* Serpina5 inhibits APC.
* APC inhibits Serpine1/Serpina5/Serpine2.
* APC activates F2r.
* Serpine1/Serpina5/Serpine2 inhibits Plat and Plau.
* Plau activates Plaur.
* The complex of Complement component 3b + Cfd activates Complement component 3b/Complement factor Bb.
* Complement component 3b/Complement factor Bb activates C3.
* Cfd activates the complex of Complement component 3b + Cfb.
* Cfhr5 group (Cfhr5, 109674876 [CFHR1_2_3], 109689618 [CFHR1_2_3], 109689619 [CFHR1_2_3]) inhibits Cfh.
* Serpinc1/Serpina5 inhibits Coagulation factor Xa.
* The complex of Thrombin + Thbd + Procr activates Proc.
* Proc activates APC.
* The complex of APC + Pros1 inhibits Coagulation factor Va and Coagulation factor VIIIa.
* A2m inhibits Plau.
* Serpina1/Serping1 inhibits Plau.
* The complex of C4bpa group (C4bpa, C4bpb, Cd46, 109679858 [CD46]) + Cfi activates Complement component 4b.
* Complement component 4b/Complement component 2a/Complement component 3b activates C5.
* Complement component 3b/Complement factor Bb activates C5.
* The complex of Cfi + Cfh group (Cfh, Cr1, Cd46, 109675114 [CR1], 109679858 [CD46]) activates Complement component 3b.
* Complement component 3b activates Cr1/109675114 [CR1].
* Serpinc1 group (Serpinc1, Serpina5, Serpind1, Serpine2) inhibits Thrombin.
* A2m inhibits Thrombin.
* A2m inhibits Plasmin.
* Serpinf2 group (Serpinf2, Serpina1, Serpine2, Serping1) inhibits Plasmin.
* The complex of Cfi + Cr1/109675114 [CR1] activates Complement iC3b.
* Complement iC3b activates Cr1/109675114 [CR1], Cr2, Itgam/Itgb2/109702039 [ITGB2] and Itgax/Itgb2/109702039 [ITGB2].
* Complement component 3d activates Cr2.
* Clu inhibits Complement component 5b.
* Vtn inhibits the complex of C6 group (C6, C7, C8a, C8b, C8g, C9) + Complement component 5b.

Genes:
* Cpb2 (109698557): carboxypeptidase B2 [K01300; EC 3.4.17.20]
* F2 (109681600): prothrombin isoform X1 [K01313; EC 3.4.21.5]
* F10 (109686463): coagulation factor X [K01314; EC 3.4.21.6]
* 109686926: coagulation factor X-like [K01314; EC 3.4.21.6]
* F7 (109686462): coagulation factor VII [K01320; EC 3.4.21.21]
* F9 (109675816): coagulation factor IX [K01321; EC 3.4.21.22]
* F11 (109684333): coagulation factor XI [K01323; EC 3.4.21.27]
* Klkb1 (109684302): plasma kallikrein [K01324; EC 3.4.21.34]
* F12 (109685737): coagulation factor XII [K01328; EC 3.4.21.38]
* C1r (109682779): complement C1r subcomponent isoform X1 [K01330; EC 3.4.21.41]
* C1s (109682778): complement C1s subcomponent [K01331; EC 3.4.21.42]
* C2 (109689592): complement C2 [K01332; EC 3.4.21.43]
* Cfi (109678683): complement factor I [K01333; EC 3.4.21.45]
* Cfd (109693669): complement factor D isoform X1 [K01334; EC 3.4.21.46]
* Cfb (109689576): complement factor B [K01335; EC 3.4.21.47]
* Plat (109683543): tissue-type plasminogen activator [K01343; EC 3.4.21.68]
* Proc (109678633): vitamin K-dependent protein C [K01344; EC 3.4.21.69]
* Plau (109685905): urokinase-type plasminogen activator [K01348; EC 3.4.21.73]
* 109678128: kininogen [K03898]
* F8 (109675748): coagulation factor VIII [K03899]
* Vwf (109682788): von Willebrand factor [K03900]
* F3 (109686567): tissue factor [K03901]
* F5 (109694767): coagulation factor V (labile factor) [K03902]
* Fga (109677810): fibrinogen alpha chain [K03903]
* Fgb (109684169): fibrinogen beta chain isoform X1 [K03904]
* Fgg (109677809): fibrinogen gamma chain isoform X1 [K03905]
* F13b (109693058): coagulation factor XIII B polypeptide [K03906]
* Thbd (109695757): LOW QUALITY PROTEIN: thrombomodulin [K03907]
* Pros1 (109699126): protein S [K03908]
* Tfpi (109698481): tissue factor pathway inhibitor [K03909]
* A2m (109693593): LOW QUALITY PROTEIN: alpha-2-macroglobulin-like [K03910]
* Serpinc1 (109683380): antithrombin-III [K03911]
* Serpind1 (109684376): heparin cofactor 2 [K03912]
* Serpina5 (109700262): plasma serine protease inhibitor [K03913]
* F2r (109701102): LOW QUALITY PROTEIN: proteinase-activated receptor 1 [K03914]
* Bdkrb1 (109697558): B1 bradykinin receptor [K03915]
* Bdkrb2 (109697562): B2 bradykinin receptor [K03916]
* F13a1 (109700024): coagulation factor XIII A chain [K03917; EC 2.3.2.13]
* Serpine1 (109692813): plasminogen activator inhibitor 1 [K03982]
* Serpinf2 (109690023): alpha-2-antiplasmin [K03983]
* Serpina1 (109700260): alpha-1-antitrypsin [K03984]
* Plaur (109691887): urokinase plasminogen activator surface receptor isoform X1 [K03985]
* 109689567: complement component 4 [K03989]
* C3 (109694300): complement C3 [K03990]
* C3 (109698715): complement C3 [K03990]
* 109699851: mannose-binding protein A-like [K03991]
* Mbl2 (109700391): mannose-binding protein C [K03991]
* Masp1 (109691384): mannan-binding lectin serine protease 1 [K03992; EC 3.4.21.-]
* Masp2 (109689658): mannan-binding lectin serine protease 2 [K03993; EC 3.4.21.104]
* C5 (109702060): complement C5 [K03994]
* C6 (109680205): complement component 6 [K03995]
* C7 (109695660): LOW QUALITY PROTEIN: complement component C7 [K03996]
* C8a (109676182): complement component C8 alpha chain [K03997]
* C8b (109676181): complement component C8 beta chain isoform X1 [K03998]
* C8g (109699333): LOW QUALITY PROTEIN: complement component C8 gamma chain [K03999]
* C9 (109688336): LOW QUALITY PROTEIN: complement component C9 [K04000]
* Serping1 (109688987): C1 inhibitor [K04001]
* C4bpa (109690738): C4b-binding protein alpha chain-like [K04002]
* C4bpb (109690725): complement component 4 binding protein beta [K04003]
* Cfh (109689621): complement factor H [K04004]
* Cd55 (109686667): complement decay-accelerating factor isoform X1 [K04006]
* 109679858: membrane cofactor protein-like [K04007]
* Cd46 (109685444): membrane cofactor protein isoform X1 [K04007]
* C3ar1 (109683473): C3a anaphylatoxin chemotactic receptor [K04009]
* 109694074: C5a anaphylatoxin chemotactic receptor 1-like [K04010]
* 109697536: LOW QUALITY PROTEIN: C5a anaphylatoxin chemotactic receptor 1-like [K04010]
* 109675114: complement component receptor 1-like protein [K04011]
* Cr1 (109685443): LOW QUALITY PROTEIN: complement receptor type 1-like [K04011]
* Cr2 (109686661): complement receptor type 2 [K04012]
* F2rl2 (109683299): proteinase-activated receptor 3 [K04235]
* F2rl3 (109701150): proteinase-activated receptor 4 [K04236]
* Vtn (109698358): vitronectin [K06251]
* Itgam (109696521): LOW QUALITY PROTEIN: integrin alpha-M-like [K06461]
* Itgax (109696520): integrin alpha-X isoform X1 [K06462]
* Itgb2 (109694990): integrin beta-2 isoform X1 [K06464]
* 109702039: integrin beta-2-like [K06464]
* Procr (109695338): endothelial protein C receptor [K06557]
* Serpine2 (109696366): glia-derived nexin [K16643]
* Clu (109692536): clusterin [K17252]
* 109674876: complement factor H-related protein 1-like [K23815]
* 109689618: complement factor H-related protein 2-like [K23815]
* 109689619: complement factor H-related protein 1-like [K23815]
* Cfhr5 (109693057): complement factor H-related protein 5 [K23817]
* Adtrp (109676386): androgen-dependent TFPI-regulating protein [K29010]

The pathway described above: Complement and coagulation cascades - Castor canadensis (American beaver)
KEGG pathway ccan04610
Class: Organismal Systems > Immune system

The complement system is a proteolytic cascade in blood plasma and a mediator of innate immunity, a nonspecific defense mechanism against pathogens. There are three pathways of complement activation: the classical pathway, the lectin pathway, and the alternative pathway. All of these pathways generate a crucial enzymatic activity that, in turn, generates the effector molecules of complement. The main consequences of complement activation are the opsonization of pathogens, the recruitment of inflammatory and immunocompetent cells, and the direct killing of pathogens. Blood coagulation is another series of proenzyme-to-serine protease conversions, culminating the formation of thrombin, the enzyme responsible for the conversion of soluble fibrinogen to the insoluble fibrin clot. Protease-activated receptors, such as those activated by thrombin, are members of G protein-coupled receptors and function as a mediator of innate immunity. The kallikrein-kinin system is an endogenous metabolic cascade, triggering of which results in the release of vasoactive kinins (bradykinin-related peptides). Kinin peptides are implicated in many physiological and pathological processes including the regulation of blood pressure and sodium homeostasis, inflammatory processes, and the cardioprotective effects of preconditioning.
